Organism: Legionella tucsonensis. Proteins placed by automatic annotation (unreviewed entries).

Member: anhydro-N-acetylmuramic acid kinase (EC 2.7.1.170). Genes: anmK (Ltuc_0987, A0A0W0ZVQ9)
  1,6-anhydro-N-acetyl-beta-muramate + ATP + H2O = N-acetyl-D-muramate 6-phosphate + ADP + H(+) [RHEA:24952]

Pathway: 1,6-anhydro-N-acetylmuramate degradation (amino-sugar metabolism) in Legionella tucsonensis.
